Nitrogen metabolism in Methylobacillus glycogenes JCM 2850
Subsystem of EMBL GEMs Methylobacillus glycogenes JCM 2850, a genome-scale metabolic model of Methylobacillus glycogenes JCM 2850. It holds 5 reactions and 3 genes.
The model file names no subsystems; reactions are grouped by the subsystem or pathway that their identifiers have in BiGG, VMH, KEGG or MetaCyc, so a group may be only a fragment of its pathway.

- Cyanate + 3 H+ + Bicarbonate → 2 CO2 + Ammonium in the cytosol. Cyanate aminohydrolase (EC 4.2.1.104), no gene assigned.
- CO2 + 5,10-Methylenetetrahydrofolate + NADH + Ammonium → Glycine + NAD+ + 5,6,7,8-Tetrahydrofolate in the cytosol. GLYCL 2 (EC 2.1.2.10), encoded by WP_025871236.1.
- CO2 + H2O ⇌ Carbonic acid in the cytosol. Carboxylic acid dissociation, encoded by WP_025869332.1.
- Menaquinol 8 [cytosol] + 2 Nitric oxide [periplasm] → Menaquinone 8 [cytosol] + H2O [periplasm] + Nitrous oxide [periplasm]. Nitric Oxide reductase (cytochrome b) periplasmic, encoded by WP_025870957.1.
- 3 Menaquinol 8 [cytosol] + 2 H+ [periplasm] + Nitrite [periplasm] → 3 Menaquinone 8 [cytosol] + 2 H2O [periplasm] + Ammonium [periplasm]. Nitrite Reductase (Menaquinole-8, periplasm), no gene assigned.

Genes: WP_025871236.1, WP_025869332.1, WP_025870957.1